Threonine biosynthesis in Salinirubellus salinus ZS-35-S2

Genome GCF_025231485.1 (Euryarchaeota); 3 of 3 orthologous groups present.

- ThrB, Homoserine kinase (COG0083; EC 2.7.1.39): N0B31_RS00960 (WP_260593861.1, 292 aa)
- SrkA, Homoserine kinase (COG2334; EC 2.7.1.39): N0B31_RS15485 (WP_260592529.1, 339 aa)
- ThrC, Threonine synthase (COG0498; EC 4.2.3.1): N0B31_RS04480 (WP_260594643.1, 396 aa), N0B31_RS13285 (WP_260592111.1, 435 aa), N0B31_RS18795 (WP_260593146.1, 353 aa)
